# RNA processing > pre-RNA splicing > U2-type-intron-specific major spliceosome > U2 small nuclear ribonucleoprotein particle (snRNP) > protein factor (U2A)

Organism: Beta vulgaris subsp. vulgaris
Source: MapMan bin assignment (MapMan store resource 534)

Genes assigned to this bin (2):
- bv2_045430_tsax
- bv_041080_paky

Identifier: 16.1.1.2.1
Parent bin: RNA processing > pre-RNA splicing > U2-type-intron-specific major spliceosome > U2 small nuclear ribonucleoprotein particle (snRNP)
